Organism: Circinella minor. Proteins placed by automatic annotation (unreviewed entries).

Sub-pathway: CTP from cytidine
Step 1 of 3: uridine/cytidine kinase (EC 2.7.1.48). Genes: INT45_009485 (A0A8H7VJH5)
  uridine + ATP = UMP + ADP + H(+) [RHEA:16825]
  cytidine + ATP = CMP + ADP + H(+) [RHEA:24674]

Pathway: CTP biosynthesis via salvage pathway (pyrimidine metabolism) in Circinella minor.
